A KEGG organism pathway
Organism: Yimella sp. cx-51 (Prokaryotes > Bacteria > Actinomycetota > Yimella)
Derived from the reference map by orthology, which does not show that the pathway is active here.

## Interactions and regulation (reference wiring, genes placed by orthology)
  Orthophosphate is linked to J5M86_12440 [senX3] (relation type not given).
  J5M86_12440 [senX3] activates J5M86_12445 [regX3] by phosphorylation.
  J5M86_12445 [regX3] induces expression of pstS and J5M86_12440 [senX3].
  J5M86_01340 [desK]/J5M86_01345 [desK] activates J5M86_01335 [desR] by phosphorylation.
  CO is linked to J5M86_04435 [devS] (relation type not given).
  J5M86_04435 [devS] activates J5M86_04445 [devR] by phosphorylation.
  Nitric oxide is linked to J5M86_04435 [devS] (relation type not given).
  J5M86_04530 [mtrB] activates J5M86_04525 [mtrA] by phosphorylation.
  J5M86_04525 [mtrA] induces expression of dnaA.
  J5M86_04965 [glnD] activates J5M86_04960 [glnB].

## Genes
  J5M86_12440: two-component sensor histidine kinase [K07768; EC 2.7.13.3]
  J5M86_12445: response regulator transcription factor [K07776]
  pstS (J5M86_12550): phosphate ABC transporter substrate-binding protein PstS [K02040]
  J5M86_07045: heme A synthase [K02259; EC 1.17.99.9]
  J5M86_02865: trypsin-like peptidase domain-containing protein [K08372; EC 3.4.21.-]
  J5M86_11115: trypsin-like peptidase domain-containing protein [K08372; EC 3.4.21.-]
  J5M86_04530: HAMP domain-containing histidine kinase [K07654; EC 2.7.13.3]
  J5M86_04525: response regulator transcription factor [K07670]
  dnaA (J5M86_00005): chromosomal replication initiator protein DnaA [K02313]
  J5M86_02400: M15 family metallopeptidase [K07260; EC 3.4.17.14]
  J5M86_04665: NAD-dependent malic enzyme [K00027; EC 1.1.1.38]
  J5M86_09030: NADP-dependent malic enzyme [K00027; EC 1.1.1.38]
  J5M86_04460: nitrate reductase subunit alpha [K00370; EC 1.7.5.1, 1.7.99.-]
  narH (J5M86_04465): nitrate reductase subunit beta [K00371; EC 1.7.5.1, 1.7.99.-]
  narI (J5M86_04475): respiratory nitrate reductase subunit gamma [K00374; EC 1.7.5.1, 1.7.99.-]
  narJ (J5M86_04470): nitrate reductase molybdenum cofactor assembly chaperone [K00373]
  J5M86_01340: hypothetical protein [K07778; EC 2.7.13.3]
  J5M86_01345: hypothetical protein [K07778; EC 2.7.13.3]
  J5M86_01335: response regulator transcription factor [K07693]
  J5M86_04435: GAF domain-containing protein [K07682; EC 2.7.13.3]
  J5M86_04445: response regulator transcription factor [K07695]
  J5M86_01925: TadA family conjugal transfer-associated ATPase [K02283; EC 7.4.2.8]
  J5M86_10840: CpaF family protein [K02283; EC 7.4.2.8]
  J5M86_01930: hypothetical protein [K12510]
  J5M86_10835: type II secretion system F family protein [K12510]
  J5M86_10830: type II secretion system F family protein [K12511]
  J5M86_04965: [protein-PII] uridylyltransferase [K00990; EC 2.7.7.59]
  J5M86_04960: P-II family nitrogen regulator [K04751]
  J5M86_06155: glutamine synthetase [K01915; EC 6.3.1.2]
  glnA (J5M86_09095): type I glutamate--ammonia ligase [K01915; EC 6.3.1.2]
  J5M86_12080: acetyl-CoA C-acetyltransferase [K00626; EC 2.3.1.9]
  J5M86_03280: acetyl-CoA C-acetyltransferase [K00626; EC 2.3.1.9]
  J5M86_10390: acetyl-CoA C-acetyltransferase [K00626; EC 2.3.1.9]
  J5M86_01890: Crp/Fnr family transcriptional regulator [K10914]
  J5M86_01780: glutaminase [K01425; EC 3.5.1.2]
  J5M86_14595: cytochrome ubiquinol oxidase subunit I [K00425; EC 7.1.1.7]
  cydB (J5M86_14590): cytochrome d ubiquinol oxidase subunit II [K00426; EC 7.1.1.7]
  J5M86_14430: low molecular weight phosphotyrosine protein phosphatase [K25307; EC 3.1.3.48]
  J5M86_11965: low molecular weight phosphatase family protein [K25307; EC 3.1.3.48]

This pathway is Two-component system - Yimella sp. cx-51.
KEGG pathway yim02020
Class: Environmental Information Processing > Signal transduction
